Protein biosynthesis > ribosome biogenesis > rRNA biosynthesis > ITS2 rRNA removal > rRNA processing factor (APUM24)
Fragaria vesca, MapMan bin assignment (PLAZA 5.0)

Identifier: 17.1.1.9.3
Parent bin: Protein biosynthesis > ribosome biogenesis > rRNA biosynthesis > ITS2 rRNA removal

Genes assigned to this bin (1):
- FvH4_4g18900
